Organism: Tripterygium wilfordii
Source: MapMan bin assignment (PLAZA 5.0)

Genes assigned to this bin (1):
- TWI34G0637

MapMan bin: Chromatin organisation > post-translational histone modification > histone arginine methylation > TDRD3-TOP3B methyl-arginine reader complex > reader component TDRD3
Identifier: 12.3.4.3.1
Parent bin: Chromatin organisation > post-translational histone modification > histone arginine methylation > TDRD3-TOP3B methyl-arginine reader complex
